Organism: Thermostichus lividus PCC 6715, genome GCF_002754935.1 (Cyanobacteriota); 11 of 11 orthologous groups of one pathway present.

- MurA, UDP-N-acetylglucosamine enolpyruvyl transferase (COG0766; EC 2.5.1.7): BRW62_RS07540 (WP_099798937.1, 440 aa)
- MurB, UDP-N-acetylmuramate dehydrogenase (COG0812; 1.3.1.98): BRW62_RS03840 (WP_099798350.1, 301 aa)
- MurC, UDP-N-acetylmuramate-alanine ligase (COG0773; EC 6.3.2.8): BRW62_RS03835 (WP_227517558.1, 477 aa)
- MurD, UDP-N-acetylmuramoylalanine-D-glutamate ligase (COG0771; EC 6.3.2.9): BRW62_RS00735 (WP_099797652.1, 454 aa)
- MurE, UDP-N-acetylmuramyl tripeptide synthase (COG0769; EC 6.3.2.13): BRW62_RS03600 (WP_099798311.1, 898 aa), BRW62_RS04080 (WP_099798394.1, 493 aa)
- MurF, UDP-N-acetylmuramyl pentapeptide synthase (COG0770; EC 6.3.2.10): BRW62_RS12720 (WP_227517432.1, 443 aa)
- Rfe, UDP-N-acetylmuramyl pentapeptide phosphotransferase/UDP-N-acetylglucosamine-1-phosphate transferase (COG0472; EC 2.7.8.13): BRW62_RS05000 (WP_099798542.1, 348 aa), BRW62_RS09020 (WP_099799153.1, 369 aa)
- MurG, UDP-N-acetylglucosamine:LPS N-acetylglucosamine transferase (COG0707; EC 2.4.1.227): BRW62_RS09955 (WP_099799298.1, 358 aa)
- MurI, Glutamate racemase (COG0796; EC 5.1.1.3): BRW62_RS00665 (WP_099797645.1, 294 aa)
- DdlA, D-alanine-D-alanine ligase (COG1181; EC 6.3.2.4): BRW62_RS03600 (WP_099798311.1, 898 aa), BRW62_RS10705 (WP_099799414.1, 347 aa)
- Alr, Alanine racemase (COG0787; EC 5.1.1.1): BRW62_RS12955 (WP_099799750.1, 383 aa)

Pathway or system: Mureine biosynthesis.
